# Redox homeostasis > tocopherol biosynthesis > MPBQ-methyltransferase (VTE3)

Organism: Cenchrus purpureus
Source: MapMan bin assignment (PLAZA 5.0)

Genes assigned to this bin (5):
- GWHGAORA013678
- GWHGAORA014610
- GWHGAORA034632
- GWHGAORA034655
- GWHGAORA065122

Identifier: 10.6.4
Parent bin: Redox homeostasis > tocopherol biosynthesis
